XMP biosynthesis via de novo pathway in Chelonoidis abingdonii

Class: Purine metabolism. Proteins placed by automatic annotation (unreviewed entries).

Sub-pathway: XMP from IMP
Step 1 of 1: IMP dehydrogenase (EC 1.1.1.205). Genes: IMPDH1 (A0A8C0IR47), IMPDH2 (A0A8C0J4A0)
  IMP + NAD(+) + H2O = XMP + NADH + H(+) [RHEA:11708]
